EMBL GEMs Fontibacillus panacisegetis DSM 28129: Murein Recycling
Organism: Fontibacillus panacisegetis DSM 28129
15 reactions and 6 genes.
The model file names no subsystems; reactions are grouped by the subsystem or pathway that their identifiers have in BiGG, VMH, KEGG or MetaCyc, so a group may be only a fragment of its pathway.

reaction | equation | compartment | EC | gene rule | PMID
Murein D,D-endopeptidase (murein4px4px4p) (periplasm) | H2O + Three disacharide linked murein units (tetrapeptide crosslinked tetrapeptide (A2pm->D-ala) & tetrapeptide corsslinked tetrapeptide (A2pm->D-ala)) (middle of chain) => Three disacharide linked murein units (tetrapeptide crosslinked tetrapeptide (A2pm->D-ala), one uncrosslinked tetrapaptide) (middle of chain) | periplasm | - | - | -
Murein lytic transglycosylase (murein4px4p4p) (periplasm) | Three disacharide linked murein units (tetrapeptide crosslinked tetrapeptide (A2pm->D-ala), one uncrosslinked tetrapaptide) (middle of chain) => N-Acetyl-D-glucosamine(anhydrous)N-Acetylmuramyl-tetrapeptide + Two disacharide linked murein units, tetrapeptide corsslinked tetrapeptide (A2pm->D-ala) (middle of chain) | periplasm | - | WP_091226600.1 or WP_091230860.1 | -
N-Acetyl-D-glucosamine(anhydrous)N-Acetylmuramyl-tetrapeptide amidase (periplasm) | N-Acetyl-D-glucosamine(anhydrous)N-Acetylmuramyl-tetrapeptide + H2O => L-alanine-D-glutamate-meso-2,6-diaminoheptanedioate-D-alanine + N-Acetyl-D-glucosamine(anhydrous)N-Acetylmuramic acid | periplasm | - | WP_091235336.1 | -
Tetrapeptide L,D-carboxypeptidase (periplasm) | L-alanine-D-glutamate-meso-2,6-diaminoheptanedioate-D-alanine + H2O => L-alanine-D-glutamate-meso-2,6-diaminoheptanedioate + D-Alanine | periplasm | - | - | -
GlcNAc-anhMurNAc transport in via proton symport (periplasm) | N-Acetyl-D-glucosamine(anhydrous)N-Acetylmuramic acid [periplasm] + H+ [periplasm] => N-Acetyl-D-glucosamine(anhydrous)N-Acetylmuramic acid [cytosol] + H+ [cytosol] | several | - | - | -
N-Acetyl-D-glucosamine(anhydrous)N-Acetylmuramyl beta -1,4-N-acetylglucosaminidase | N-Acetyl-D-glucosamine(anhydrous)N-Acetylmuramic acid + H2O => N-Acetyl-D-glucosamine + 1,6-anhydrous-N-Acetylmuramate | cytosol | - | - | -
N-acetylglucosamine kinase | N-Acetyl-D-glucosamine + ATP => N-Acetyl-D-glucosamine 6-phosphate + ADP + H+ | cytosol | 2.7.1.59 | - | -
1,6-anhydrous-N-Acetylmuramate kinase | 1,6-anhydrous-N-Acetylmuramate + ATP + H2O => N-acetylmuramate 6-phosphate + ADP + H+ | cytosol | - | WP_091231590.1 | -
Murein D,D-endopeptidase (murein4px4p) (periplasm) | H2O + Two disacharide linked murein units, tetrapeptide corsslinked tetrapeptide (A2pm->D-ala) (middle of chain) => Two linked disacharide tetrapeptide murein units (uncrosslinked, middle of chain) | periplasm | - | - | -
Murein lytic transglycosylase (murein4p4p) (periplasm) | Two linked disacharide tetrapeptide murein units (uncrosslinked, middle of chain) => 2 N-Acetyl-D-glucosamine(anhydrous)N-Acetylmuramyl-tetrapeptide | periplasm | - | WP_091226600.1 or WP_091230860.1 | -
Murein L,D-endopeptidase (murein3px3p) (periplasm) | H2O + Two disacharide linked murein units, tripeptide crosslinked tripeptide (A2pm->A2pm) (middle of chain) => Two linked disacharide tripeptide murein units (uncrosslinked, middle of chain) | periplasm | - | WP_091226237.1 or WP_091235346.1 | -
Murein lytic transglycosylase (murein3p3p) (periplasm) | Two linked disacharide tripeptide murein units (uncrosslinked, middle of chain) => 2 N-Acetyl-D-glucosamine(anhydrous)N-Acetylmuramyl-tripeptide | periplasm | - | WP_091226600.1 or WP_091230860.1 | -
N-Acetyl-D-glucosamine(anhydrous)N-Acetylmuramyl-tripeptide amidase (periplasm) | N-Acetyl-D-glucosamine(anhydrous)N-Acetylmuramyl-tripeptide + H2O => L-alanine-D-glutamate-meso-2,6-diaminoheptanedioate + N-Acetyl-D-glucosamine(anhydrous)N-Acetylmuramic acid | periplasm | - | WP_091235336.1 | -
Murein L,D-endopeptidase (murein5px3p) (periplasm) | H2O + Two disacharide linked murein units, pentapeptide corsslinked tripeptide (A2pm->A2pm) (middle of chain) => Two linked disacharide pentapeptide and tripeptide murein units (uncrosslinked, middle of chain) | periplasm | - | WP_091226237.1 or WP_091235346.1 | -
Murein lytic transglycosylase (murein4p3p) (periplasm) | Two linked disacharide tetrapeptide and tripeptide murein units (uncrosslinked, middle of chain) => N-Acetyl-D-glucosamine(anhydrous)N-Acetylmuramyl-tripeptide + N-Acetyl-D-glucosamine(anhydrous)N-Acetylmuramyl-tetrapeptide | periplasm | - | WP_091226600.1 or WP_091230860.1 | -

Genes: WP_091235336.1, WP_091231590.1, WP_091226237.1, WP_091235346.1, WP_091226600.1, WP_091230860.1